Organism: Petunia axillaris
Source: MapMan bin assignment (PLAZA 5.0)

Genes assigned to this bin (1):
- Peaxi162Scf00004g02625

MapMan bin: Nutrient uptake > sulfur assimilation > sulfate assimilation > Fd-dependent sulfite reductase (SIR)
Identifier: 25.2.1.4
Parent bin: Nutrient uptake > sulfur assimilation > sulfate assimilation
